Malonyl-CoA biosynthesis in Handroanthus impetiginosus

Class: Lipid metabolism. Proteins placed by automatic annotation (unreviewed entries).

Sub-pathway: malonyl-CoA from acetyl-CoA
Step 1 of 1: biotin carboxylase (EC 6.3.4.14); acetyl-CoA carboxylase (EC 6.4.1.2). Genes: CDL12_02527 (A0A2G9I4Q8)
  N(6)-biotinyl-L-lysyl-[protein] + hydrogencarbonate + ATP = N(6)-carboxybiotinyl-L-lysyl-[protein] + ADP + phosphate + H(+) [RHEA:13501]
  hydrogencarbonate + acetyl-CoA + ATP = malonyl-CoA + ADP + phosphate + H(+) [RHEA:11308]
Step 1 of 1: acetyl-CoA carboxytransferase (EC 2.1.3.15). Genes: CDL12_25253 (A0A2G9GB88), CDL12_02391 (A0A2G9I534)
  N(6)-carboxybiotinyl-L-lysyl-[protein] + acetyl-CoA = N(6)-biotinyl-L-lysyl-[protein] + malonyl-CoA [RHEA:54728]
